One subsystem of AGORA2 Staphylococcus simulans ACS 120 V Sch1, a genome-scale metabolic model of Staphylococcus simulans ACS 120 V Sch1, version 2.01: 500 reactions and 162 genes (part 3 of 3).

- Ammonium [extracellular space] <-> Ammonium [cytosol]. Transport of Ammonium ion (EC 3.2.1.18), no gene assigned. MetaNetX MNXR82602.
- ATP [cytosol] + Water [cytosol] + nickel [extracellular space] -> ADP [cytosol] + proton [cytosol] + nickel [cytosol] + hydrogenphosphate [cytosol]. nickel transport via ABC system (EC 3.6.3.24), encoded by g.28050.CDS.456. MetaNetX MNXR19978.
- proton [extracellular space] + Nitrate [extracellular space] -> proton [cytosol] + Nitrate [cytosol]. nitrate transport in via proton symport, encoded by g.28050.CDS.425. MetaNetX MNXR3846.
- Nitrite [cytosol] + Nitrate [extracellular space] -> Nitrite [extracellular space] + Nitrate [cytosol]. nitrate transport in via nitrite antiport, encoded by 883166.5.227_9.peg.
- proton [extracellular space] + Nisoldipine (M5) Glucuronide [extracellular space] -> proton [cytosol] + Nisoldipine (M5) Glucuronide [cytosol]. Glucuronate transport in via proton symport Nisoldipine (M5) Glucuronide, no gene assigned.
- Nisoldipine (M5) [cytosol] -> Nisoldipine (M5) [extracellular space]. beta-glucuronidase reaction product export Nisoldipine (M5), no gene assigned.
- proton [extracellular space] + Norverapamil Glucuronide [extracellular space] -> proton [cytosol] + Norverapamil Glucuronide [cytosol]. Glucuronate transport in via proton symport Norverapamil Glucuronide, no gene assigned.
- Norverapamil [cytosol] -> Norverapamil [extracellular space]. beta-glucuronidase reaction product export Norverapamil, no gene assigned.
- N-Hydroxylated Phenacetin Glucuronide [extracellular space] + proton [extracellular space] -> N-Hydroxylated Phenacetin Glucuronide [cytosol] + proton [cytosol]. Glucuronate transport in via proton symport N-Hydroxylated Phenacetin Glucuronide, no gene assigned.
- N-Hydroxylated Phenacetin [cytosol] -> N-Hydroxylated Phenacetin [extracellular space]. beta-glucuronidase reaction product export N-Hydroxylated Phenacetin, no gene assigned.
- O2 [extracellular space] <-> O2 [cytosol]. O2 Transport (Diffusion), no gene assigned. MetaNetX MNXR102090.
- proton [extracellular space] + O-Desmethylepigalantamine Glucuronide [extracellular space] -> proton [cytosol] + O-Desmethylepigalantamine Glucuronide [cytosol]. Glucuronate transport in via proton symport O-Desmethylepigalantamine Glucuronide, no gene assigned.
- O-Desmethylepigalantamine [cytosol] -> O-Desmethylepigalantamine [extracellular space]. beta-glucuronidase reaction product export O-Desmethylepigalantamine, no gene assigned.
- proton [extracellular space] + O-Desmethylgalantamine Glucuronide [extracellular space] -> proton [cytosol] + O-Desmethylgalantamine Glucuronide [cytosol]. Glucuronate transport in via proton symport O-Desmethylgalantamine Glucuronide, no gene assigned.
- O-Desmethylgalantamine [cytosol] -> O-Desmethylgalantamine [extracellular space]. beta-glucuronidase reaction product export O-Desmethylgalantamine, no gene assigned.
- proton [extracellular space] + Etravarine Monohydroxylated Glucuronide (M7) [extracellular space] -> proton [cytosol] + Etravarine Monohydroxylated Glucuronide (M7) [cytosol]. Glucuronate transport in via proton symport Etravarine Monohydroxylated Glucuronide (M7), no gene assigned.
- Etravarine Monohydroxylated (M1, M2, M3) [cytosol] -> Etravarine Monohydroxylated (M1, M2, M3) [extracellular space]. beta-glucuronidase reaction product export Etravarine Monohydroxylated (M1  M2  M3), no gene assigned.
- proton [extracellular space] + Phenobarbital O-Glucuronide [extracellular space] -> proton [cytosol] + Phenobarbital O-Glucuronide [cytosol]. Glucuronate transport in via proton symport Phenobarbital O-Glucuronide, no gene assigned.
- P-Hydroxyphenobarbital [cytosol] -> P-Hydroxyphenobarbital [extracellular space]. beta-glucuronidase reaction product export P-Hydroxyphenobarbital, no gene assigned.
- oxalate(2-) [cytosol] -> oxalate(2-) [extracellular space]. Oxalate secretion by diffusion, no gene assigned.
- ATP [cytosol] + Water [cytosol] + Lead [cytosol] -> ADP [cytosol] + proton [cytosol] + Lead [extracellular space] + hydrogenphosphate [cytosol]. Lead (Pb+2) ABC transporter, encoded by g.28050.CDS.2242 or g.28050.CDS.1358 or g.28050.CDS.45. MetaNetX MNXR94339.
- proton [extracellular space] + 3-(3-Hydroxyphenyl)Propionate Glucuronide [extracellular space] -> proton [cytosol] + 3-(3-Hydroxyphenyl)Propionate Glucuronide [cytosol]. Glucuronate transport in via proton symport 3-(3-Hydroxyphenyl)Propionate Glucuronide, no gene assigned.
- p-hydroxyphenylpropionic acid [cytosol] -> p-hydroxyphenylpropionic acid [extracellular space]. beta-glucuronidase reaction product export 3-(3-hydroxyphenyl)propionate, no gene assigned.
- proton [extracellular space] + Phenacetin Glucuronide [extracellular space] -> proton [cytosol] + Phenacetin Glucuronide [cytosol]. Glucuronate transport in via proton symport Phenacetin Glucuronide, no gene assigned.
- ATP [cytosol] + Water [cytosol] + hydrogenphosphate [extracellular space] -> ADP [cytosol] + proton [cytosol] + 2 hydrogenphosphate [cytosol]. phosphate transport via ABC system (EC 3.6.3.27), encoded by g.28050.CDS.1783 and g.28050.CDS.1484 and g.28050.CDS.1914 and g.28050.CDS.1905. MetaNetX MNXR4293.
- proton [extracellular space] + hydrogenphosphate [extracellular space] <-> proton [cytosol] + hydrogenphosphate [cytosol]. Transport of Orthophosphate (EC 3.2.1.18), encoded by g.28050.CDS.1816. MetaNetX MNXR4295.
- Sodium [extracellular space] + (R)-Pantothenate [extracellular space] -> Sodium [cytosol] + (R)-Pantothenate [cytosol]. Pantothenate sodium symporter, encoded by 883166.5.2145.peg or 883166.5.590.peg. MetaNetX MNXR103054.
- proton [cytosol] + Diphosphate [cytosol] -> proton [extracellular space] + Diphosphate [extracellular space]. Diphosphate export via proton symport, encoded by g.28050.CDS.1816. MetaNetX MNXR29077.
- proton [extracellular space] + Probenecid Acyl Beta-D-Glucuronide [extracellular space] -> proton [cytosol] + Probenecid Acyl Beta-D-Glucuronide [cytosol]. Glucuronate transport in via proton symport Probenecid Acyl Beta-D-Glucuronide, no gene assigned.
- Probenecid [cytosol] -> Probenecid [extracellular space]. beta-glucuronidase reaction product export Probenecid, no gene assigned.
- proton [extracellular space] + Prontosil Glucuronide [extracellular space] -> proton [cytosol] + Prontosil Glucuronide [cytosol]. Glucuronate transport in via proton symport Prontosil Glucuronide, no gene assigned.
- Prontosil [cytosol] -> Prontosil [extracellular space]. beta-glucuronidase reaction product export Prontosil, no gene assigned.
- proton [extracellular space] + Propranolol Glucuronide [extracellular space] -> proton [cytosol] + Propranolol Glucuronide [cytosol]. Glucuronate transport in via proton symport Propranolol Glucuronide, no gene assigned.
- Propranolol [cytosol] -> Propranolol [extracellular space]. beta-glucuronidase reaction product export Propranolol, no gene assigned.
- ATP [cytosol] + Water [cytosol] + L-proline [extracellular space] -> ADP [cytosol] + proton [cytosol] + hydrogenphosphate [cytosol] + L-proline [cytosol]. L-proline transport via ABC system, encoded by g.28050.CDS.2053. MetaNetX MNXR4453.
- Sodium [extracellular space] + L-proline [extracellular space] -> Sodium [cytosol] + L-proline [cytosol]. Na+/Proline-L Symporter, encoded by g.28050.CDS.146 or g.28050.CDS.2044. MetaNetX MNXR103197.
- proton [extracellular space] + Paroxetine Mii Glucuronide [extracellular space] -> proton [cytosol] + Paroxetine Mii Glucuronide [cytosol]. Glucuronate transport in via proton symport Paroxetine Mii Glucuronide, no gene assigned.
- Paroxetine Mii [cytosol] -> Paroxetine Mii [extracellular space]. beta-glucuronidase reaction product export Paroxetine Mii, no gene assigned.
- proton [extracellular space] + Paroxetine Mi Glucuronide [extracellular space] -> proton [cytosol] + Paroxetine Mi Glucuronide [cytosol]. Glucuronate transport in via proton symport Paroxetine Mi Glucuronide, no gene assigned.
- Paroxetine Mi [cytosol] -> Paroxetine Mi [extracellular space]. beta-glucuronidase reaction product export Paroxetine Mi, no gene assigned.
- ATP [cytosol] + Water [cytosol] + Putrescine [extracellular space] -> ADP [cytosol] + proton [cytosol] + hydrogenphosphate [cytosol] + Putrescine [cytosol]. Putrescine-ABC transport (EC 3.6.3.31), encoded by unknown genes and g.28050.CDS.1721 and g.28050.CDS.1710 and g.28050.CDS.1822 and g.28050.CDS.962 and unknown gene. MetaNetX MNXR29076.
- proton [extracellular space] + pitavastatin-glucuronide [extracellular space] -> proton [cytosol] + pitavastatin-glucuronide [cytosol]. Glucuronate transport in via proton symport pitavastatin-glucuronide, no gene assigned.
- pitavastatin [cytosol] -> pitavastatin [extracellular space]. beta-glucuronidase reaction product export pitavastatin, no gene assigned.
- proton [extracellular space] + pravastatin glucuronide [extracellular space] -> proton [cytosol] + pravastatin glucuronide [cytosol]. Glucuronate transport in via proton symport pravastatin glucuronide, no gene assigned.
- pravastatin [cytosol] -> pravastatin [extracellular space]. beta-glucuronidase reaction product export pravastatin, no gene assigned.
- ATP [cytosol] + Water [cytosol] + Pyridoxamine [extracellular space] -> ADP [cytosol] + proton [cytosol] + hydrogenphosphate [cytosol] + Pyridoxamine [cytosol]. Pyridoxamine transport via ECF transporter, no gene assigned.
- ATP [cytosol] + Water [cytosol] + Pyridoxine [extracellular space] -> ADP [cytosol] + proton [cytosol] + hydrogenphosphate [cytosol] + Pyridoxine [cytosol]. Pyridoxine transport via ECF transporter, no gene assigned.
- ATP [cytosol] + Water [cytosol] + Pyridoxal [extracellular space] -> ADP [cytosol] + proton [cytosol] + hydrogenphosphate [cytosol] + Pyridoxal [cytosol]. Pyridoxal transport via ECF transporter, no gene assigned.
- proton [extracellular space] + Lactam N-Glucuronide Of R406 [extracellular space] -> proton [cytosol] + Lactam N-Glucuronide Of R406 [cytosol]. Glucuronate transport in via proton symport Lactam N-Glucuronide Of R406, no gene assigned.
- R406 [cytosol] -> R406 [extracellular space]. beta-glucuronidase reaction product export R406, no gene assigned.
- proton [extracellular space] + Glucuronide R529 [extracellular space] -> proton [cytosol] + Glucuronide R529 [cytosol]. Glucuronate transport in via proton symport Glucuronide R529, no gene assigned.
- R529 [cytosol] -> R529 [extracellular space]. beta-glucuronidase reaction product export R529, no gene assigned.
- Regorafenib [cytosol] -> Regorafenib [extracellular space]. beta-glucuronidase reaction product export regorafenib, no gene assigned.
- proton [extracellular space] + Repaglinide Acyl-Beta-D-Glucuronide [extracellular space] -> proton [cytosol] + Repaglinide Acyl-Beta-D-Glucuronide [cytosol]. Glucuronate transport in via proton symport Repaglinide Acyl-Beta-D-Glucuronide, no gene assigned.
- Repaglinide [cytosol] -> Repaglinide [extracellular space]. beta-glucuronidase reaction product export Repaglinide, no gene assigned.
- proton [extracellular space] + Riboflavin [extracellular space] <-> proton [cytosol] + Riboflavin [cytosol]. riboflavin transport in via proton symport reversible, encoded by g.28050.CDS.932. MetaNetX MNXR4624.
- ATP [cytosol] + Water [cytosol] + Riboflavin [extracellular space] -> ADP [cytosol] + proton [cytosol] + hydrogenphosphate [cytosol] + Riboflavin [cytosol]. Riboflavin Transport (ATP Dependent), encoded by 883166.5.1464.peg. MetaNetX MNXR104031.
- proton [extracellular space] + SKF 104557 Carbamyl Glucuronide [extracellular space] -> proton [cytosol] + SKF 104557 Carbamyl Glucuronide [cytosol]. Glucuronate transport in via proton symport SKF 104557 Carbamyl Glucuronide, no gene assigned.
- SKF 104557 (N-Despropyl Ropinirole) [cytosol] -> SKF 104557 (N-Despropyl Ropinirole) [extracellular space]. beta-glucuronidase reaction product export SKF 104557  (N-Despropyl Ropinirole), no gene assigned.
- proton [extracellular space] + SKF 96990 Glucuronide [extracellular space] -> proton [cytosol] + SKF 96990 Glucuronide [cytosol]. Glucuronate transport in via proton symport SKF 96990 Glucuronide, no gene assigned.
- SKF 96990 [cytosol] -> SKF 96990 [extracellular space]. beta-glucuronidase reaction product export SKF 96990, no gene assigned.
- proton [extracellular space] + SKF 89124 Glucuronide [extracellular space] -> proton [cytosol] + SKF 89124 Glucuronide [cytosol]. Glucuronate transport in via proton symport SKF 89124 Glucuronide, no gene assigned.
- Hydroxy Ropinirole [cytosol] -> Hydroxy Ropinirole [extracellular space]. beta-glucuronidase reaction product export Hydroxy Ropinirole, no gene assigned.
- proton [extracellular space] + rosuvastatin-glucuronide [extracellular space] -> proton [cytosol] + rosuvastatin-glucuronide [cytosol]. Glucuronate transport in via proton symport rosuvastatin-glucuronide, no gene assigned.
- rosuvastatin [cytosol] -> rosuvastatin [extracellular space]. beta-glucuronidase reaction product export rosuvastatin, no gene assigned.
- R-6-Hydroxywarfarin Glucuronate [extracellular space] + proton [extracellular space] -> R-6-Hydroxywarfarin Glucuronate [cytosol] + proton [cytosol]. Glucuronate transport in via proton symport R-6-Hydroxywarfarin Glucuronate, no gene assigned.
- R-6-Hydroxywarfarin [cytosol] -> R-6-Hydroxywarfarin [extracellular space]. beta-glucuronidase reaction product export R-6-Hydroxywarfarin, no gene assigned.
- R-7-Hydroxy Warfarin Glucuronate [extracellular space] + proton [extracellular space] -> R-7-Hydroxy Warfarin Glucuronate [cytosol] + proton [cytosol]. Glucuronate transport in via proton symport R-7-Hydroxy Warfarin Glucuronate, no gene assigned.
- R-7-Hydroxywarfarin [cytosol] -> R-7-Hydroxywarfarin [extracellular space]. beta-glucuronidase reaction product export R-7-Hydroxywarfarin, no gene assigned.
- R-8-Hydroxywarfarin Glucuronate [extracellular space] + proton [extracellular space] -> R-8-Hydroxywarfarin Glucuronate [cytosol] + proton [cytosol]. Glucuronate transport in via proton symport R-8-Hydroxywarfarin Glucuronate, no gene assigned.
- R-8-Hydroxywarfarin [cytosol] -> R-8-Hydroxywarfarin [extracellular space]. beta-glucuronidase reaction product export R-8-Hydroxywarfarin, no gene assigned.
- Phosphoenolpyruvate [cytosol] + Salicin [extracellular space] -> Pyruvate [cytosol] + Salicin 6-phosphate [cytosol]. salicin transport via PEP:Pyr PTS, encoded by unknown genes and g.28050.CDS.1501 and g.28050.CDS.944. MetaNetX MNXR55898.
- Phosphoenolpyruvate [cytosol] + D-glucitol [extracellular space] -> Pyruvate [cytosol] + D-Sorbitol 6-phosphate [cytosol]. D sorbitol transport via PEPPyr PTS, encoded by unknown genes and g.28050.CDS.1501 and g.28050.CDS.944 and unknown gene. MetaNetX MNXR4785.
- Sb-611855 (Intermediate Of M3) [cytosol] -> Sb-611855 (Intermediate Of M3) [extracellular space]. beta-glucuronidase reaction product export Sb-611855 (Intermediate Of M3), no gene assigned.
- Sb_Y (Intermediate Of M4) [cytosol] -> Sb_Y (Intermediate Of M4) [extracellular space]. beta-glucuronidase reaction product export Sb_Y (Intermediate Of M4), no gene assigned.
- proton [extracellular space] + SCH 488128 [extracellular space] -> proton [cytosol] + SCH 488128 [cytosol]. Glucuronate transport in via proton symport SCH 488128, no gene assigned.
- proton [extracellular space] + SCH 57871 Glucuronide [extracellular space] -> proton [cytosol] + SCH 57871 Glucuronide [cytosol]. Glucuronate transport in via proton symport SCH 57871 Glucuronide, no gene assigned.
- SCH 57871 [cytosol] -> SCH 57871 [extracellular space]. beta-glucuronidase reaction product export SCH 57871, no gene assigned.
- proton [extracellular space] + L-serine [extracellular space] <-> proton [cytosol] + L-serine [cytosol]. L-serine reversible transport via proton symport, encoded by g.28050.CDS.1557 or g.28050.CDS.612 or g.28050.CDS.193. MetaNetX MNXR104352.
- proton [extracellular space] + Nw 1689 Acyl Glucuronide [extracellular space] -> proton [cytosol] + Nw 1689 Acyl Glucuronide [cytosol]. Glucuronate transport in via proton symport Nw 1689 Acyl Glucuronide, no gene assigned.
- Nw 1689 (N-Dealkylated Safinamide) [cytosol] -> Nw 1689 (N-Dealkylated Safinamide) [extracellular space]. beta-glucuronidase reaction product export Nw 1689 (N-Dealkylated Safinamide), no gene assigned.
- proton [extracellular space] + Sulfathiazole Glucuronide [extracellular space] -> proton [cytosol] + Sulfathiazole Glucuronide [cytosol]. Glucuronate transport in via proton symport Sulfathiazole Glucuronide, no gene assigned.
- Sulfathiazole [cytosol] -> Sulfathiazole [extracellular space]. beta-glucuronidase reaction product export Sulfathiazole, no gene assigned.
- proton [extracellular space] + simvastatin-acyl-glucuronide [extracellular space] -> proton [cytosol] + simvastatin-acyl-glucuronide [cytosol]. Glucuronate transport in via proton symport simvastatin-acyl-glucuronide, no gene assigned.
- proton [extracellular space] + 2-Sulfamoylacetylphenol Glucuronide [extracellular space] -> proton [cytosol] + 2-Sulfamoylacetylphenol Glucuronide [cytosol]. Glucuronate transport in via proton symport 2-Sulfamoylacetylphenol Glucuronide, no gene assigned.
- 2-Sulfamoylacetylphenol [cytosol] -> 2-Sulfamoylacetylphenol [extracellular space]. beta-glucuronidase reaction product export 2-Sulfamoylacetylphenol, no gene assigned.
- simvastatin dihydroxy acid form [cytosol] -> simvastatin dihydroxy acid form [extracellular space]. beta-glucuronidase reaction product export simvastatin dihydroxy acid form, no gene assigned.
- proton [extracellular space] + SN38 glucuronide [extracellular space] -> proton [cytosol] + SN38 glucuronide [cytosol]. Glucuronate transport in via proton symport SN38 glucuronide, no gene assigned.
- SN-38 [cytosol] -> SN-38 [extracellular space]. beta-glucuronidase reaction product export SN-38 (active metabolite of irinotecan), no gene assigned.
- proton [extracellular space] + sulfate [extracellular space] <-> proton [cytosol] + sulfate [cytosol]. sulfate transport in via proton symport, encoded by g.28050.CDS.614. MetaNetX MNXR4870.
- ATP [cytosol] + Water [cytosol] + Spermidine [extracellular space] -> ADP [cytosol] + proton [cytosol] + hydrogenphosphate [cytosol] + Spermidine [cytosol]. spermidine transport via ABC system (EC 3.6.3.31), encoded by unknown gene and g.28050.CDS.1721 and unknown gene and g.28050.CDS.1710 and g.28050.CDS.1822 and g.28050.CDS.962 and unknown gene. MetaNetX MNXR29075.
- proton [extracellular space] + Sulfinpyrazone Glucuronide [extracellular space] -> proton [cytosol] + Sulfinpyrazone Glucuronide [cytosol]. Glucuronate transport in via proton symport Sulfinpyrazone Glucuronide, no gene assigned.
- proton [extracellular space] + Sulfinpyrazone Sulfone Glucuronide [extracellular space] -> proton [cytosol] + Sulfinpyrazone Sulfone Glucuronide [cytosol]. Glucuronate transport in via proton symport Sulfinpyrazone Sulfone Glucuronide, no gene assigned.
- Sulfinpyrazone Sulfone [cytosol] -> Sulfinpyrazone Sulfone [extracellular space]. beta-glucuronidase reaction product export Sulfinpyrazone Sulfone, no gene assigned.
- Sulfinpyrazone [cytosol] -> Sulfinpyrazone [extracellular space]. beta-glucuronidase reaction product export Sulfinpyrazone, no gene assigned.
- proton [extracellular space] + Sitagliptin M3 (Ether Glucuronide Conjugate Of A Hydroxylated Derivative) [extracellular space] -> proton [cytosol] + Sitagliptin M3 (Ether Glucuronide Conjugate Of A Hydroxylated Derivative) [cytosol]. Glucuronate transport in via proton symport Sitagliptin M3 (Ether Glucuronide Conjugate Of A Hydroxylated Derivative), no gene assigned.
- proton [extracellular space] + Sitagliptin M4 (N-Carbomyl Glucuronide Conjugate) [extracellular space] -> proton [cytosol] + Sitagliptin M4 (N-Carbomyl Glucuronide Conjugate) [cytosol]. Glucuronate transport in via proton symport Sitagliptin M4 (N-Carbomyl Glucuronide Conjugate), no gene assigned.
- Sitagliptin [cytosol] -> Sitagliptin [extracellular space]. beta-glucuronidase reaction product export Sitagliptin, no gene assigned.
- proton [extracellular space] + Succinate [extracellular space] <-> proton [cytosol] + Succinate [cytosol]. succinate transport via proton symport, no gene assigned. MetaNetX MNXR4949.
- Phosphoenolpyruvate [cytosol] + Sucrose [extracellular space] -> Pyruvate [cytosol] + Sucrose 6-phosphate [cytosol]. sucrose transport via PEP:Pyr PTS (EC 2.7.1.69), encoded by g.28050.CDS.944 and g.28050.CDS.1501 and g.28050.CDS.1113 and g.28050.CDS.1113. MetaNetX MNXR4963.
- S-4-Hydroxywarfarin Glucuronate [extracellular space] + proton [extracellular space] -> S-4-Hydroxywarfarin Glucuronate [cytosol] + proton [cytosol]. Glucuronate transport in via proton symport S-4-Hydroxywarfarin Glucuronate, no gene assigned.
- S-4-Hydroxywarfarin [cytosol] -> S-4-Hydroxywarfarin [extracellular space]. beta-glucuronidase reaction product export S-4-Hydroxywarfarin, no gene assigned.
- S-6-Hydroxywarfarin Glucuronate [extracellular space] + proton [extracellular space] -> S-6-Hydroxywarfarin Glucuronate [cytosol] + proton [cytosol]. Glucuronate transport in via proton symport S-6-Hydroxywarfarin Glucuronate, no gene assigned.
- S-6-Hydroxywarfarin [cytosol] -> S-6-Hydroxywarfarin [extracellular space]. beta-glucuronidase reaction product export S-6-Hydroxywarfarin, no gene assigned.
- proton [extracellular space] + N-(2-Methyl-3-Chlorophenyl)-Anthranilic Acid [extracellular space] -> proton [cytosol] + N-(2-Methyl-3-Chlorophenyl)-Anthranilic Acid [cytosol]. Glucuronate transport in via proton symport N-(2-Methyl-3-Chlorophenyl)-Anthranilic Acid, no gene assigned.
- proton [extracellular space] + Troglitazone Glucuronide [extracellular space] -> proton [cytosol] + Troglitazone Glucuronide [cytosol]. Glucuronate transport in via proton symport Troglitazone Glucuronide, no gene assigned.
- Troglitazone [cytosol] -> Troglitazone [extracellular space]. beta-glucuronidase reaction product export Troglitazone, no gene assigned.
- proton [extracellular space] + Thymidine [extracellular space] <-> proton [cytosol] + Thymidine [cytosol]. Thymidine Transport in via Proton Symport Reversible, encoded by g.28050.CDS.1310. MetaNetX MNXR5042.
- ATP [cytosol] + Water [cytosol] + Thiamin [extracellular space] -> ADP [cytosol] + proton [cytosol] + hydrogenphosphate [cytosol] + Thiamin [cytosol]. thiamine transport via ABC system, encoded by g.28050.CDS.1189 and g.28050.CDS.1293 and unknown gene. MetaNetX MNXR5051.
- thiomethyl-sulphoxide-conjugate-acetaminophen [cytosol] -> thiomethyl-sulphoxide-conjugate-acetaminophen [extracellular space]. beta-glucuronidase reaction product export thiomethyl-sulphoxide-conjugate-acetaminophen, no gene assigned.
- Tolfenamic Acid 1A [cytosol] -> Tolfenamic Acid 1A [extracellular space]. beta-glucuronidase reaction product export Tolfenamic Acid 1A, no gene assigned.
- Tolfenamic Acid 1B [cytosol] -> Tolfenamic Acid 1B [extracellular space]. beta-glucuronidase reaction product export Tolfenamic Acid 1B, no gene assigned.
- Tolfenamic Acid 1X [cytosol] -> Tolfenamic Acid 1X [extracellular space]. beta-glucuronidase reaction product export Tolfenamic Acid 1X, no gene assigned.
- Tolfenamic Acid 2A [cytosol] -> Tolfenamic Acid 2A [extracellular space]. beta-glucuronidase reaction product export Tolfenamic Acid 2A, no gene assigned.
- Tolfenamic Acid 2 [cytosol] -> Tolfenamic Acid 2 [extracellular space]. beta-glucuronidase reaction product export Tolfenamic Acid 2, no gene assigned.
- Tolfenamic Acid 3 [cytosol] -> Tolfenamic Acid 3 [extracellular space]. beta-glucuronidase reaction product export Tolfenamic Acid 3, no gene assigned.
- Tolfenamic Acid 4 [cytosol] -> Tolfenamic Acid 4 [extracellular space]. beta-glucuronidase reaction product export Tolfenamic Acid 4, no gene assigned.
- proton [extracellular space] + N-(2-Hydroxymethyl-3-Chlorophenyl)-Anthranilic Acid [extracellular space] -> proton [cytosol] + N-(2-Hydroxymethyl-3-Chlorophenyl)-Anthranilic Acid [cytosol]. Glucuronate transport in via proton symport N-(2-Hydroxymethyl-3-Chlorophenyl)-Anthranilic Acid, no gene assigned.
- proton [extracellular space] + N-(2-Hydroxymethyl-3-Chloro-4-Hydroxyphenyl)-Anthranilic Acid [extracellular space] -> proton [cytosol] + N-(2-Hydroxymethyl-3-Chloro-4-Hydroxyphenyl)-Anthranilic Acid [cytosol]. Glucuronate transport in via proton symport N-(2-Hydroxymethyl-3-Chloro-4-Hydroxyphenyl)-Anthranilic Acid, no gene assigned.
- proton [extracellular space] + N-(2-Formyl-3-Chlorophenyl) Anthranilic Acid [extracellular space] -> proton [cytosol] + N-(2-Formyl-3-Chlorophenyl) Anthranilic Acid [cytosol]. Glucuronate transport in via proton symport N-(2-Formyl-3-Chlorophenyl) Anthranilic Acid, no gene assigned.
- proton [extracellular space] + Tolfenamic Acid M4A [extracellular space] -> proton [cytosol] + Tolfenamic Acid M4A [cytosol]. Glucuronate transport in via proton symport Tolfenamic Acid M4A, no gene assigned.
- proton [extracellular space] + N-(2-Methyl-3- Chloro-4-Hydroxyphenyl)-Anthranilic Acid [extracellular space] -> proton [cytosol] + N-(2-Methyl-3- Chloro-4-Hydroxyphenyl)-Anthranilic Acid [cytosol]. Glucuronate transport in via proton symport N-(2-Methyl-3- Chloro-4-Hydroxyphenyl)-Anthranilic Acid, no gene assigned.
- proton [extracellular space] + Tolfenamic Acid M5A [extracellular space] -> proton [cytosol] + Tolfenamic Acid M5A [cytosol]. Glucuronate transport in via proton symport Tolfenamic Acid M5A, no gene assigned.
- proton [extracellular space] + Tolfenamic Acid M5B [extracellular space] -> proton [cytosol] + Tolfenamic Acid M5B [cytosol]. Glucuronate transport in via proton symport Tolfenamic Acid M5B, no gene assigned.
- proton [extracellular space] + N-(2-Carboxy-3-Chlorophenyl)-Anthranilic Acid [extracellular space] -> proton [cytosol] + N-(2-Carboxy-3-Chlorophenyl)-Anthranilic Acid [cytosol]. Glucuronate transport in via proton symport N-(2-Carboxy-3-Chlorophenyl)-Anthranilic Acid, no gene assigned.
- proton [extracellular space] + N-(2-Methyl-3-Chloro-4-Metoxyphenyl)-Anthranilic Acid [extracellular space] -> proton [cytosol] + N-(2-Methyl-3-Chloro-4-Metoxyphenyl)-Anthranilic Acid [cytosol]. Glucuronate transport in via proton symport N-(2-Methyl-3-Chloro-4-Metoxyphenyl)-Anthranilic Acid, no gene assigned.
- Tolfenamic Acid [cytosol] -> Tolfenamic Acid [extracellular space]. beta-glucuronidase reaction product export Tolfenamic Acid, no gene assigned.
- proton [extracellular space] + Telmisartan Glucuronide [extracellular space] -> proton [cytosol] + Telmisartan Glucuronide [cytosol]. Glucuronate transport in via proton symport Telmisartan Glucuronide, no gene assigned.
- Telmisartan [cytosol] -> Telmisartan [extracellular space]. beta-glucuronidase reaction product export Telmisartan, no gene assigned.
- thiomethyl-conjugate-acetaminophen [cytosol] -> thiomethyl-conjugate-acetaminophen [extracellular space]. beta-glucuronidase reaction product export thiomethyl-conjugate-acetaminophen, no gene assigned.
- proton [extracellular space] + Tolcapone N-Acetyl Amino Glucuronide [extracellular space] -> proton [cytosol] + Tolcapone N-Acetyl Amino Glucuronide [cytosol]. Glucuronate transport in via proton symport Tolcapone N-Acetyl Amino Glucuronide, no gene assigned.
- Tolcapone N-Acetyl Amino Metabolite [cytosol] -> Tolcapone N-Acetyl Amino Metabolite [extracellular space]. beta-glucuronidase reaction product export Tolcapone N-Acetyl Amino Metabolite, no gene assigned.
- proton [extracellular space] + Tolcapone Amine Glucuronide [extracellular space] -> proton [cytosol] + Tolcapone Amine Glucuronide [cytosol]. Glucuronate transport in via proton symport Tolcapone Amine Glucuronide, no gene assigned.
- Tolcapone Amine Derivative [cytosol] -> Tolcapone Amine Derivative [extracellular space]. beta-glucuronidase reaction product export Tolcapone Amine Derivative, no gene assigned.
- proton [extracellular space] + Tolcapone 3-Beta-D-Glucuronide [extracellular space] -> proton [cytosol] + Tolcapone 3-Beta-D-Glucuronide [cytosol]. Glucuronate transport in via proton symport Tolcapone 3-Beta-D-Glucuronide, no gene assigned.
- Tolcapone [cytosol] -> Tolcapone [extracellular space]. beta-glucuronidase reaction product export Tolcapone?è, no gene assigned.
- Tempol Hydroxylamine [cytosol] -> Tempol Hydroxylamine [extracellular space]. beta-glucuronidase reaction product export Tempol Hydroxylamine, no gene assigned.
- proton [extracellular space] + Tempol 1-O-Glucuronide And 4-O-Glucoside [extracellular space] -> proton [cytosol] + Tempol 1-O-Glucuronide And 4-O-Glucoside [cytosol]. Glucuronate transport in via proton symport Tempol 1-O-Glucuronide And 4-O-Glucoside, no gene assigned.
- proton [extracellular space] + Tempol 4-O-Glucuronide [extracellular space] -> proton [cytosol] + Tempol 4-O-Glucuronide [cytosol]. Glucuronate transport in via proton symport Tempol 4-O-Glucuronide, no gene assigned.
- Tempol 4-O-Glucoside [cytosol] -> Tempol 4-O-Glucoside [extracellular space]. beta-glucuronidase reaction product export Tempol 4-O-Glucoside, no gene assigned.
- Phosphoenolpyruvate [cytosol] + Trehalose [extracellular space] -> Pyruvate [cytosol] + alpha,alpha-Trehalose 6-phosphate [cytosol]. trehalose transport via PEP:Pyr PTS (EC 2.7.1.69), encoded by g.28050.CDS.150 and g.28050.CDS.1501 and g.28050.CDS.150 and g.28050.CDS.944. MetaNetX MNXR5126.
- proton [extracellular space] + thiomethyl-sulphoxide-acetaminophen-glucuronide [extracellular space] -> proton [cytosol] + thiomethyl-sulphoxide-acetaminophen-glucuronide [cytosol]. Glucuronate transport in via proton symport thiomethyl-sulphoxide-acetaminophen-glucuronide, no gene assigned.
- proton [extracellular space] + uracil [extracellular space] -> proton [cytosol] + uracil [cytosol]. uracil transport in via proton symport, encoded by g.28050.CDS.1743.
- Urea [extracellular space] <-> Urea [cytosol]. Urea Transport via Facilitate Diffusion, encoded by g.28050.CDS.445. MetaNetX MNXR105156.
- proton [extracellular space] + Uridine [extracellular space] <-> proton [cytosol] + Uridine [cytosol]. Uridine Transport in via Proton Symport Reversible, encoded by g.28050.CDS.1310. MetaNetX MNXR5310.
- proton [extracellular space] + L-valine [extracellular space] <-> proton [cytosol] + L-valine [cytosol]. L-valine reversible transport via proton symport, encoded by g.28050.CDS.1286 or g.28050.CDS.1993. MetaNetX MNXR5323.
- Sodium [extracellular space] + L-valine [extracellular space] -> Sodium [cytosol] + L-valine [cytosol]. L-Valine Transport in via Sodium Symport, encoded by 883166.5.1398_27.peg or 883166.5.2029_27.peg. MetaNetX MNXR105189.
- proton [extracellular space] + Xanthine [extracellular space] -> proton [cytosol] + Xanthine [cytosol]. xanthine transport in via proton symport, encoded by 883166.5.821.peg.
- ATP [cytosol] + Water [cytosol] + Zinc [extracellular space] -> ADP [cytosol] + proton [cytosol] + hydrogenphosphate [cytosol] + Zinc [cytosol]. zinc transport via ABC system (EC 3.6.3.5), encoded by g.28050.CDS.1571 and g.28050.CDS.1206 and g.28050.CDS.137. MetaNetX MNXR5385.
- L-glutamate [extracellular space] + Sodium [extracellular space] -> L-glutamate [cytosol] + Sodium [cytosol]. Major Facilitator (Mfs) Tcdb:2.A.18.6.3, encoded by g.28050.CDS.120 or g.28050.CDS.1006.
- Chloride [extracellular space] <-> Chloride [cytosol]. Major Facilitator(MFS) TCDB:2.A.1.14.6, no gene assigned. MetaNetX MNXR1218.
- 7-Aminoclonazepam [extracellular space] <-> 7-Aminoclonazepam [cytosol]. 7-Aminoclonazepam transport, reversible, hypothetical reaction, no gene assigned.
- 7-Amino Nitrozepam [extracellular space] <-> 7-Amino Nitrozepam [cytosol]. 7-Amino Nitrozepam transport, reversible, hypothetical reaction, no gene assigned.
- Clonazepam [extracellular space] <-> Clonazepam [cytosol]. Clonazepam transport, reversible, hypothetical reaction, no gene assigned.
- Nitrosochloramphenicol [extracellular space] <-> Nitrosochloramphenicol [cytosol]. Nitrosochloramphenicol transport, reversible, hypothetical reaction, no gene assigned.
- Nitrazepam, Benzalin, Neozepam [extracellular space] <-> Nitrazepam, Benzalin, Neozepam [cytosol]. Nitrazepam transport, reversible, hypothetical reaction, no gene assigned.
- Chloramphenicol [cytosol] -> Chloramphenicol [extracellular space]. beta-glucuronidase reaction product export Chloramphenicol, no gene assigned.
- Chloramphenicol [extracellular space] <-> Chloramphenicol [cytosol]. Chloramphenicol transport, reversible, hypothetical reaction, no gene assigned.
- ATP [cytosol] + Cu2+ [extracellular space] + Water [cytosol] -> ADP [cytosol] + Cu2+ [cytosol] + proton [cytosol] + hydrogenphosphate [cytosol]. Copper transport via ABC system (EC 3.6.3.4), encoded by g.28050.CDS.1358 or g.28050.CDS.45 or g.28050.CDS.2242. MetaNetX MNXR19990.
- ATP [cytosol] + Cu2+ [cytosol] + Water [cytosol] -> ADP [cytosol] + Cu2+ [extracellular space] + proton [cytosol] + hydrogenphosphate [cytosol]. Copper export via ATPase (EC 3.6.3, 3.6.3.4), encoded by g.28050.CDS.45 or g.28050.CDS.1358 or g.28050.CDS.2242. MetaNetX MNXR19990.
- L-histidine [cytosol] <-> L-histidine [extracellular space]. Transport of L-Histidine by Y+ Transporter, encoded by 883166.5.156_16.peg.
- proton [extracellular space] + L-histidine [extracellular space] -> proton [cytosol] + L-histidine [cytosol]. L histidine transport in via proton symport, no gene assigned.
- proton [extracellular space] + Hesperetin 3-O-Glucuronide (Aglycone Of Hesperidin) [extracellular space] -> proton [cytosol] + Hesperetin 3-O-Glucuronide (Aglycone Of Hesperidin) [cytosol]. Glucuronate transport in via proton symport Hesperetin 3-O-Glucuronide (Aglycone Of Hesperidin), no gene assigned.
- Hesperetin 3-O-Glucuronide (Aglycone Of Hesperidin) [cytosol] -> Hesperetin 3-O-Glucuronide (Aglycone Of Hesperidin) [extracellular space]. beta-glucuronidase reaction product export Hesperetin 3-O-Glucuronide (Aglycone Of Hesperidin), no gene assigned.
- proton [extracellular space] + Hesperetin 7-O-Glucuronide (Aglycone Of Hesperidin) [extracellular space] -> proton [cytosol] + Hesperetin 7-O-Glucuronide (Aglycone Of Hesperidin) [cytosol]. Glucuronate transport in via proton symport Hesperetin 7-O-Glucuronide (Aglycone Of Hesperidin), no gene assigned.
- Hesperetin 7-O-Glucuronide (Aglycone Of Hesperidin) [cytosol] -> Hesperetin 7-O-Glucuronide (Aglycone Of Hesperidin) [extracellular space]. beta-glucuronidase reaction product export Hesperetin 7-O-Glucuronide (Aglycone Of Hesperidin), no gene assigned.
- potassium [extracellular space] <-> potassium [cytosol]. potassium transport via uniport reversible (facilitated diffusion), no gene assigned. MetaNetX MNXR3189.
- proton [extracellular space] + potassium [cytosol] -> proton [cytosol] + potassium [extracellular space]. potassium proton antiporter irreversible, encoded by g.28050.CDS.2108 or g.28050.CDS.203 or g.28050.CDS.1809.
- ATP [cytosol] + Water [cytosol] + magnesium [extracellular space] -> ADP [cytosol] + proton [cytosol] + magnesium [cytosol] + hydrogenphosphate [cytosol]. magnesium transport via ABC system (EC 3.6.3.2), no gene assigned. MetaNetX MNXR3513.
- magnesium [cytosol] <-> magnesium [extracellular space]. magnesium transport in/out via permease (no H+), encoded by g.28050.CDS.875 or g.28050.CDS.549 or g.28050.CDS.546. MetaNetX MNXR3516.
- ATP [cytosol] + Water [cytosol] + D-ribose [cytosol] -> ADP [cytosol] + proton [cytosol] + hydrogenphosphate [cytosol] + D-ribose [extracellular space]. D-ribose transport out via ABC system, encoded by unknown genes and g.28050.CDS.262. MetaNetX MNXR69860.
- ATP [cytosol] + Water [cytosol] + D-ribose [extracellular space] -> ADP [cytosol] + proton [cytosol] + hydrogenphosphate [cytosol] + D-ribose [cytosol]. D-ribose transport via ABC system (EC 3.6.3.17), encoded by unknown genes and g.28050.CDS.262) or g.28050.CDS.407. MetaNetX MNXR69860.
- proton [extracellular space] + N-(2-Methyl-3-Chloro-5-Hydroxyphenyl)-Anthranilic Acid [extracellular space] -> proton [cytosol] + N-(2-Methyl-3-Chloro-5-Hydroxyphenyl)-Anthranilic Acid [cytosol]. Glucuronate transport in via proton symport N-(2-Methyl-3-Chloro-5-Hydroxyphenyl)-Anthranilic Acid, no gene assigned.
- N-(2-Methyl-3-Chloro-5-Hydroxyphenyl)-Anthranilic Acid [cytosol] -> N-(2-Methyl-3-Chloro-5-Hydroxyphenyl)-Anthranilic Acid [extracellular space]. beta-glucuronidase reaction product export N-(2-Methyl-3-Chloro-5-Hydroxyphenyl)-Anthranilic Acid, no gene assigned.

Subsystem: Transport, extracellular